Coenzyme A biosynthesis in Parabacteroides gordonii MS-1 = DSM 23371

Class: Cofactor biosynthesis. Proteins placed by automatic annotation (unreviewed entries).

Sub-pathway: CoA from (R)-pantothenate
Step 1 of 5: pantothenate kinase (EC 2.7.1.33). Genes: coaX (HMPREF1536_00203, A0A0F5JRB2)
  (R)-pantothenate + ATP = (R)-4'-phosphopantothenate + ADP + H(+) [RHEA:16373]
Step 3 of 5: phosphopantothenoylcysteine decarboxylase (EC 4.1.1.36); phosphopantothenate--cysteine ligase (CTP) (EC 6.3.2.5). Genes: coaBC (HMPREF1536_04377, A0A0F5IUX2)
  N-[(R)-4-phosphopantothenoyl]-L-cysteine + H(+) = (R)-4'-phosphopantetheine + CO2 [RHEA:16793]
  (R)-4'-phosphopantothenate + L-cysteine + CTP = N-[(R)-4-phosphopantothenoyl]-L-cysteine + CMP + diphosphate + H(+) [RHEA:19397]
Step 4 of 5: pantetheine-phosphate adenylyltransferase (EC 2.7.7.3). Genes: coaD (HMPREF1536_02052, A0A0F5JIB0)
  (R)-4'-phosphopantetheine + ATP + H(+) = 3'-dephospho-CoA + diphosphate [RHEA:19801]
Step 5 of 5: dephospho-CoA kinase (EC 2.7.1.24). Genes: coaE (HMPREF1536_03331, A0A0F5JDB8)
  3'-dephospho-CoA + ATP = ADP + CoA + H(+) [RHEA:18245]
